Amino acids and related molecules in Micromonospora krabiensis DSM 45344
Subsystem of EMBL GEMs Micromonospora krabiensis DSM 45344, a genome-scale metabolic model of Micromonospora krabiensis DSM 45344. It holds 8 reactions and 5 genes.
The model file names no subsystems; reactions are grouped by the subsystem or pathway that their identifiers have in BiGG, VMH, KEGG or MetaCyc, so a group may be only a fragment of its pathway.

1. Dihydroxy acid dehydratase  2 3 dihydroxy 3 methylpentanoate
   (R)-2,3-Dihydroxy-3-methylpentanoate -> H2O + R 2 Oxo 3 methylpentanoate  (cytosol)

2. Isoleucine dehydrogenase, EC 1.4.1.20, 1.4.1.9
   H2O + L-Isoleucine + NAD+ <-> H+ + NADH + Ammonium + R 2 Oxo 3 methylpentanoate  (cytosol)
   Genes: WP_091593505.1

3. Gamma glutamyltransferase, EC 3.4.19, 3.4.19.13
   Reduced glutathione + H2O <-> Cys-Gly + L-Glutamate  (extracellular space)
   Genes: WP_091588952.1

4. Imidazolonepropionase, EC 3.5.2, 3.5.2.7
   H2O + 4-Imidazolone-5-propanoate -> N-Formimidoyl-L-glutamate  (cytosol)
   Genes: WP_091598811.1

5. Ornithine carbamoyltransferase, EC 2.1.3.3
   Carbamoyl phosphate + L Ornithine <-> L-Citrulline + H+ + Phosphate  (cytosol)

6. Ornithine transaminase, EC 2.6.1.13
   2-Oxoglutarate + L Ornithine -> L-Glutamate + L-Glutamate 5-semialdehyde  (cytosol)
   Genes: WP_091599425.1

7. 5 deoxyribos 5 ylhomocysteinase, EC 4.4.1.21
   H2O + S-Ribosyl-L-homocysteine -> L-Homocysteine + D-Ribose  (cytosol)

8. Tryptophanase  L cysteine, EC 4.4.1.1, 4.4.1.28, 4.4.1.8
   L-Cysteine + H2O -> H+ + Hydrogen sulfide + Ammonium + Pyruvate  (cytosol)
   Genes: WP_091591130.1

Genes: WP_091588952.1, WP_091593505.1, WP_091598811.1, WP_091599425.1, WP_091591130.1